Organism: Lasius niger. Proteins placed by automatic annotation (unreviewed entries).

Other members. Genes: RF55_382 (A0A0J7LAQ4)

Pathway: phosphatidylinositol signaling pathway (signal transduction) in Lasius niger.
